# Porphyrin metabolism - Fusobacterium canifelinum
KEGG pathway fci00860
Organism: Fusobacterium canifelinum (Prokaryotes > Bacteria > Fusobacteriota > Fusobacterium)
Derived from the reference map by orthology, which does not show that the pathway is active here.
Class: Metabolism > Metabolism of cofactors and vitamins

Cobalamin biosynthesis, anaerobic, uroporphyrinogen III => sirohydrochlorin => cobyrinate a,c-diamide (module M00924, complete in this genome)
1) Uroporphyrinogen III => Precorrin 2. 2 S-Adenosyl-L-methionine + Uroporphyrinogen III <=> 2 S-Adenosyl-L-homocysteine + Precorrin 2 (R03194, EC 2.1.1.107). Catalysed by uroporphyrinogen III methyltransferase / synthase: cobA (I6I83_08555).
2) Precorrin 2 => Sirohydrochlorin. Precorrin 2 + NAD+ <=> Sirohydrochlorin + NADH + H+ (R03947, EC 1.3.1.76). Catalysed by precorrin-2 dehydrogenase: I6I83_09045.
3) Sirohydrochlorin => Cobalt-sirohydrochlorin. Sirohydrochlorin + Cobalt ion <=> Cobalt-sirohydrochlorin + 2 H+ (R05807, EC 4.99.1.3). Catalysed by sirohydrochlorin cobaltochelatase: I6I83_05270.
4) Cobalt-sirohydrochlorin => Cobalt-factor III. Cobalt-sirohydrochlorin + S-Adenosyl-L-methionine <=> Cobalt-factor III + S-Adenosyl-L-homocysteine (R05808, EC 2.1.1.151). Catalysed by precorrin-2/cobalt-factor-2 C20-methyltransferase: cobI (I6I83_06855).
5) Cobalt-factor III => Cobalt-precorrin 4. S-Adenosyl-L-methionine + Cobalt-factor III + Reduced acceptor <=> S-Adenosyl-L-homocysteine + Cobalt-precorrin 4 + Acceptor (R11580, EC 2.1.1.272). Catalysed by precorrin-3B C17-methyltransferase / cobalt-factor III methyltransferase: cobJ (I6I83_06910).
6) Cobalt-precorrin 4 => Cobalt-precorrin 5A. Cobalt-precorrin 4 + S-Adenosyl-L-methionine <=> Cobalt-precorrin 5A + S-Adenosyl-L-homocysteine (R05810, EC 2.1.1.271). Catalysed by precorrin-4/cobalt-precorrin-4 C11-methyltransferase: cobM (I6I83_06865).
7) Cobalt-precorrin 5A => Cobalt-precorrin 5B. Cobalt-precorrin 5A + H2O <=> Cobalt-precorrin 5B + Acetaldehyde (R07772, EC 3.7.1.12). Catalysed by cobalt-precorrin 5A hydrolase: cbiG (I6I83_06905).
8) Cobalt-precorrin 5B => Cobalt-precorrin 6. Cobalt-precorrin 5B + S-Adenosyl-L-methionine <=> Cobalt-precorrin 6 + S-Adenosyl-L-homocysteine (R07773, EC 2.1.1.195). Catalysed by cobalt-precorrin-5B (C1)-methyltransferase: cbiD (I6I83_06815).
9) Cobalt-precorrin 6 => Cobalt-dihydro-precorrin 6. Cobalt-precorrin 6 + NADH + H+ <=> Cobalt-dihydro-precorrin 6 + NAD+ (R05812, EC 1.3.1.106). Catalysed by precorrin-6A/cobalt-precorrin-6A reductase: cobK (I6I83_06915).
10) Cobalt-dihydro-precorrin 6 => Cobalt-precorrin 7. Cobalt-dihydro-precorrin 6 + S-Adenosyl-L-methionine <=> Cobalt-precorrin 7 + S-Adenosyl-L-homocysteine + CO2 (R07774, EC 2.1.1.196). Catalysed by cobalt-precorrin-6B (C15)-methyltransferase: cbiT (I6I83_06830).
11) Cobalt-precorrin 7 => Cobalt-precorrin 8. Cobalt-precorrin 7 + S-Adenosyl-L-methionine <=> Cobalt-precorrin 8 + S-Adenosyl-L-homocysteine (R07775, EC 2.1.1.289). Catalysed by cobalt-precorrin-7 (C5)-methyltransferase: cbiE (I6I83_06820).
12) Cobalt-precorrin 8 <=> Cobyrinate (R05814, EC 5.4.99.60). Catalysed by precorrin-8X/cobalt-precorrin-8 methylmutase: I6I83_06800.
13) Cobyrinate => Cob(II)yrinate a,c diamide. Cobyrinate + 2 L-Glutamine + 2 ATP + 2 H2O <=> Cob(II)yrinate a,c diamide + 2 L-Glutamate + 2 ADP + 2 Orthophosphate (R05815, EC 6.3.5.11). Catalysed by cobyrinic acid a,c-diamide synthase: I6I83_06790.

Cobalamin biosynthesis, cobyrinate a,c-diamide => cobalamin (module M00122, complete in this genome)
1) Cob(II)yrinate a,c diamide => Adenosyl cobyrinate a,c diamide. 2 ATP + 2 Cob(II)yrinate a,c diamide + [Reduced NADPH---hemoprotein reductase] <=> 2 Triphosphate + 2 Adenosyl cobyrinate a,c diamide + [Oxidized NADPH---hemoprotein reductase] (R12184, EC 2.5.1.17). Catalysed by cob(I)alamin adenosyltransferase: I6I83_05055; cob(I)alamin adenosyltransferase: I6I83_01975.
2) Adenosyl cobyrinate a,c diamide => Adenosyl cobyrinate hexaamide. Adenosyl cobyrinate a,c diamide + 4 L-Glutamine + 4 ATP + 4 H2O <=> Adenosyl cobyrinate hexaamide + 4 L-Glutamate + 4 Orthophosphate + 4 ADP (R05225, EC 6.3.5.10). Catalysed by adenosylcobyric acid synthase: I6I83_00740, I6I83_06765.
3) Adenosyl cobyrinate hexaamide => Adenosyl cobinamide. ATP + Adenosyl cobyrinate hexaamide + (R)-1-Aminopropan-2-ol <=> ADP + Orthophosphate + Adenosyl cobinamide (R07302, EC 6.3.1.10). Catalysed by adenosylcobinamide-phosphate synthase: cobD (I6I83_06775).
4) Adenosyl cobinamide => Adenosyl cobinamide phosphate. Adenosyl cobinamide + ATP <=> Adenosyl cobinamide phosphate + ADP (R05221, EC 2.7.1.156). Catalysed by adenosylcobinamide kinase / adenosylcobinamide-phosphate guanylyltransferase: cobU (I6I83_07120). Alternatively: Adenosyl cobinamide + GTP <=> Adenosyl cobinamide phosphate + GDP (R06558, EC 2.7.1.156). Catalysed by adenosylcobinamide kinase / adenosylcobinamide-phosphate guanylyltransferase: cobU.
Alternative to steps 3-4: Adenosyl cobyrinate hexaamide => Adenosyl cobinamide phosphate. Adenosyl cobyrinate hexaamide + D-1-Aminopropan-2-ol O-phosphate + ATP <=> Adenosyl cobinamide phosphate + ADP + Orthophosphate (R06529, EC 6.3.1.10). Catalysed by adenosylcobinamide-phosphate synthase: cobD.
5) Adenosyl cobinamide phosphate => Adenosine-GDP-cobinamide. Adenosyl cobinamide phosphate + GTP <=> Adenosine-GDP-cobinamide + Diphosphate (R05222, EC 2.7.7.62). Catalysed by adenosylcobinamide kinase / adenosylcobinamide-phosphate guanylyltransferase: cobU.
6) New starting compound: Dimethylbenzimidazole => N1-(5-Phospho-alpha-D-ribosyl)-5,6-dimethylbenzimidazole. Nicotinate D-ribonucleotide + Dimethylbenzimidazole <=> Nicotinate + N1-(5-Phospho-alpha-D-ribosyl)-5,6-dimethylbenzimidazole + H+ (R04148, EC 2.4.2.21). Catalysed by nicotinate-nucleotide--dimethylbenzimidazole phosphoribosyltransferase: cobT (I6I83_07135).
7) N1-(5-Phospho-alpha-D-ribosyl)-5,6-dimethylbenzimidazole => alpha-Ribazole. N1-(5-Phospho-alpha-D-ribosyl)-5,6-dimethylbenzimidazole + H2O <=> alpha-Ribazole + Orthophosphate (R04594, EC 3.1.3.73). Catalysed by alpha-ribazole phosphatase: I6I83_07130.
8) Adenosine-GDP-cobinamide + alpha-Ribazole => Cobamide coenzyme. Cobamide coenzyme + GMP <=> Adenosine-GDP-cobinamide + alpha-Ribazole (R05223, EC 2.7.8.26). Catalysed by adenosylcobinamide-GDP ribazoletransferase: cobS (I6I83_07125).

Siroheme biosynthesis, glutamyl-tRNA => siroheme (module M00846, partly present)
1) L-Glutamyl-tRNA(Glu) => (S)-4-Amino-5-oxopentanoate. L-Glutamyl-tRNA(Glu) + NADPH + H+ <=> (S)-4-Amino-5-oxopentanoate + tRNA(Glu) + NADP+ (R04109, EC 1.2.1.70). Catalysed by glutamyl-tRNA reductase: hemA (I6I83_08540).
2) (S)-4-Amino-5-oxopentanoate => 5-Aminolevulinate. 5-Aminolevulinate <=> (S)-4-Amino-5-oxopentanoate (R02272, EC 5.4.3.8). Catalysed by glutamate-1-semialdehyde 2,1-aminomutase: hemL (I6I83_09040).
3) 5-Aminolevulinate => Porphobilinogen. 2 5-Aminolevulinate <=> Porphobilinogen + 2 H2O (R00036, EC 4.2.1.24). Catalysed by porphobilinogen synthase: hemB (I6I83_09420).
4) Porphobilinogen => Hydroxymethylbilane. 4 Porphobilinogen + H2O <=> Hydroxymethylbilane + 4 Ammonia (R00084, EC 2.5.1.61). Catalysed by hydroxymethylbilane synthase: hemC (I6I83_08545).
5) Hydroxymethylbilane => Uroporphyrinogen III. Hydroxymethylbilane <=> Uroporphyrinogen III + H2O (R03165, EC 4.2.1.75). Catalysed by uroporphyrinogen III methyltransferase / synthase: cobA.
6) Uroporphyrinogen III => Precorrin 2. Reaction R03194 (cobA), as in step 1 of module M00924.
7) Precorrin 2 => Sirohydrochlorin. Reaction R03947 (I6I83_09045), as in step 2 of module M00924.
8) Sirohydrochlorin => Siroheme. Reaction R02864. No gene is listed for this step.

Cobalamin biosynthesis, aerobic, uroporphyrinogen III => precorrin 2 => cobyrinate a,c-diamide (module M00925, partly present)
1) Uroporphyrinogen III => Precorrin 2. Reaction R03194 (cobA), as in step 1 of module M00924.
2) Precorrin 2 => Precorrin 3A. S-Adenosyl-L-methionine + Precorrin 2 <=> S-Adenosyl-L-homocysteine + Precorrin 3A + H+ (R03948, EC 2.1.1.130). Catalysed by precorrin-2/cobalt-factor-2 C20-methyltransferase: cobI.
3) Precorrin 3A => Precorrin 3B. Reaction R05217. No gene is listed for this step.
4) Precorrin 3B => Precorrin 4. S-Adenosyl-L-methionine + Precorrin 3B <=> S-Adenosyl-L-homocysteine + Precorrin 4 (R05180, EC 2.1.1.131). Catalysed by precorrin-3B C17-methyltransferase / cobalt-factor III methyltransferase: cobJ.
5) Precorrin 4 => Precorrin 5. S-Adenosyl-L-methionine + Precorrin 4 <=> S-Adenosyl-L-homocysteine + Precorrin 5 (R05181, EC 2.1.1.133). Catalysed by precorrin-4/cobalt-precorrin-4 C11-methyltransferase: cobM.
6) Precorrin 5 => Precorrin 6X. Reaction R05219. No gene is listed for this step.
7) Precorrin 6X => Precorrin 6Y. Precorrin 6Y + NADP+ <=> Precorrin 6X + NADPH + H+ (R05150, EC 1.3.1.54). Catalysed by precorrin-6A/cobalt-precorrin-6A reductase: cobK.
8) Precorrin 6Y => Precorrin 8X. Reaction R05149. No gene is listed for this step.
9) Precorrin 8X <=> Hydrogenobyrinate (R05177, EC 5.4.99.61). Catalysed by precorrin-8X/cobalt-precorrin-8 methylmutase: I6I83_06800.
10) Hydrogenobyrinate => Hydrogenobyrinate a,c diamide. Hydrogenobyrinate + 2 L-Glutamine + 2 ATP + 2 H2O <=> Hydrogenobyrinate a,c diamide + 2 Orthophosphate + 2 L-Glutamate + 2 ADP (R05224, EC 6.3.5.9). Catalysed by cobyrinic acid a,c-diamide synthase: I6I83_06790.
11) Hydrogenobyrinate a,c diamide => Cob(II)yrinate a,c diamide. Reaction R05227. No gene is listed for this step.

Further reactions
L-Glutamate => L-Glutamyl-tRNA(Glu). tRNA(Glu) + L-Glutamate + ATP <=> L-Glutamyl-tRNA(Glu) + Diphosphate + AMP (R05578, EC 6.1.1.17). Catalysed by glutamyl-tRNA synthetase: I6I83_09685.
Cob(I)yrinate a,c diamide => Adenosyl cobyrinate a,c diamide. Cob(I)yrinate a,c diamide + ATP <=> Adenosyl cobyrinate a,c diamide + Triphosphate (R05220, EC 2.5.1.17). Catalysed by cob(I)alamin adenosyltransferase: I6I83_05055; cob(I)alamin adenosyltransferase: I6I83_01975.
Cob(I)alamin => Cobamide coenzyme. ATP + Cob(I)alamin <=> Triphosphate + Cobamide coenzyme (R01492, EC 2.5.1.154, 2.5.1.17). Catalysed by cob(I)alamin adenosyltransferase: I6I83_05055; ethanolamine utilization cobalamin adenosyltransferase: I6I83_01590; cob(I)alamin adenosyltransferase: I6I83_01975.
L-Threonine O-3-phosphate => D-1-Aminopropan-2-ol O-phosphate. L-Threonine O-3-phosphate <=> D-1-Aminopropan-2-ol O-phosphate + CO2 (R06530, EC 4.1.1.81). Catalysed by threonine-phosphate decarboxylase: I6I83_06785.
Cobinamide => Adenosyl cobinamide. ATP + Cobinamide <=> Triphosphate + Adenosyl cobinamide (R07268, EC 2.5.1.17). Catalysed by cob(I)alamin adenosyltransferase: I6I83_05055; cob(I)alamin adenosyltransferase: I6I83_01975.

Modules complete in this genome
Cobalamin biosynthesis, cobyrinate a,c-diamide => cobalamin (M00122)
Cobalamin biosynthesis, anaerobic, uroporphyrinogen III => sirohydrochlorin => cobyrinate a,c-diamide (M00924)
